Tetrahydrofolate interconversion in Bacillus anthracis

Class: One-carbon metabolism. Proteins placed by automatic annotation (unreviewed entries).

Other members. Genes: GBAA_4479 (A0A6L8PX73), BA_4479 (A0AAC8N2V3)
